Riboflavin biosynthesis in Nocardia cyriacigeorgica GUH-2

Class: Cofactor biosynthesis. Proteins placed by automatic annotation (unreviewed entries).

Sub-pathway: 2-hydroxy-3-oxobutyl phosphate from D-ribulose 5-phosphate
Step 1 of 1: 3,4-dihydroxy-2-butanone-4-phosphate synthase (EC 4.1.99.12); GTP cyclohydrolase II (EC 3.5.4.25). Genes: ribBA (NOCYR_3486, H6R170)
  D-ribulose 5-phosphate = (2S)-2-hydroxy-3-oxobutyl phosphate + formate + H(+) [RHEA:18457]
  GTP + 4 H2O = 2,5-diamino-6-hydroxy-4-(5-phosphoribosylamino)-pyrimidine + formate + 2 phosphate + 3 H(+) [RHEA:23704]

Sub-pathway: 5-amino-6-(D-ribitylamino)uracil from GTP
Step 1 of 4: GTP cyclohydrolase II (EC 3.5.4.25). Genes: NOCYR_2792 (H6R817)
  GTP + 4 H2O = 2,5-diamino-6-hydroxy-4-(5-phosphoribosylamino)-pyrimidine + formate + 2 phosphate + 3 H(+) [RHEA:23704]

Sub-pathway: riboflavin from 2-hydroxy-3-oxobutyl phosphate and 5-amino-6-(D-ribitylamino)uracil
Step 1 of 2: 6,7-dimethyl-8-ribityllumazine synthase (EC 2.5.1.78). Genes: ribH (NOCYR_3485, H6R169)
  (2S)-2-hydroxy-3-oxobutyl phosphate + 5-amino-6-(D-ribitylamino)uracil = 6,7-dimethyl-8-(1-D-ribityl)lumazine + phosphate + 2 H2O + H(+) [RHEA:26152]
